EMBL GEMs Cupriavidus gilardii CR3: Valine, leucine, and isoleucine metabolism
Organism: Cupriavidus gilardii CR3
18 reactions and 26 genes.
The model file names no subsystems; reactions are grouped by the subsystem or pathway that their identifiers have in BiGG, VMH, KEGG or MetaCyc, so a group may be only a fragment of its pathway.

reaction | equation | compartment | EC | gene rule | PMID
3HBCOAHL: 3-hydroxyisobutyryl-CoA hydrolase | H2O + (S)-3-Hydroxyisobutyryl-CoA => CoA + H+ + 3-Hydroxy-2-methylpropanoate | cytosol | 3.1.2.4 | WP_053824728.1 | -
HIBDkt: 3-hydroxyisobutyrate dehydrogenase | NAD+ + 3-Hydroxy-2-methylpropanoate => H+ + NADH + (S)-Methylmalonate semialdehyde | cytosol | 1.1.1.35 | WP_053822406.1 | -
ACLS: Acetolactate synthase | H+ + 2 Pyruvate => (S)-2-Acetolactate + CO2 | cytosol | 2.2.1.6 | ilvN and FOB47_RS14790 | -
KARA1: Ketol-acid reductoisomerase (2,3-dihydroxy-3-methylbutanoate) | (R)-2,3-Dihydroxy-3-methylbutanoate + NADP+ <=> (S)-2-Acetolactate + H+ + NADPH | cytosol | 1.1.1.86 | ilvC | -
ACOADH2: Acyl CoA dehydrogenase  isobutyryl CoA | O2 + 2 Isobutyryl-CoA => 2 H2O + 2 2-Methylprop-2-enoyl-CoA | cytosol | 1.3.99.2 | FOB47_RS06690 or WP_082371721.1 | -
DHAD1: Dihydroxy-acid dehydratase (2,3-dihydroxy-3-methylbutanoate) | (R)-2,3-Dihydroxy-3-methylbutanoate => 3-Methyl-2-oxobutanoate + H2O | cytosol | 4.2.1.9 | WP_053821119.1 or WP_053821120.1 or WP_053822037.1 or WP_053822858.1 or araD or FOB47_RS04555 | -
IPPS: 2-isopropylmalate synthase | 3-Methyl-2-oxobutanoate + Acetyl-CoA + H2O => 3-Carboxy-3-hydroxy-4-methylpentanoate + CoA + H+ | cytosol | 2.3.3.13 | WP_053821427.1 or WP_053823345.1 | -
IPPMIb: 2-isopropylmalate hydratase | 2-Isopropylmaleate + H2O <=> 3-Carboxy-3-hydroxy-4-methylpentanoate | cytosol | 4.2.1.33 | WP_053823334.1 or WP_053823455.1 or (leuD and leuC) or (WP_053823334.1 and WP_053823335.1) or (WP_053823455.1 and WP_053823456.1) | -
VALTA: Valine transaminase | 2-Oxoglutarate + L-Valine <=> 3-Methyl-2-oxobutanoate + L-Glutamate | cytosol | 2.6.1.6 | WP_053822354.1 | -
ILETA: Isoleucine transaminase | 2-Oxoglutarate + L-Isoleucine <=> (S)-3-Methyl-2-oxopentanoate + L-Glutamate | cytosol | 2.6.1.42 | WP_053822354.1 | -
LEUTAi: Leucine transaminase (irreversible) | 4-Methyl-2-oxopentanoate + L-Glutamate => 2-Oxoglutarate + L-Leucine | cytosol | 2.6.1.67 | WP_053822354.1 or FOB47_RS06525 | -
IPMD: 3-isopropylmalate dehydrogenase | 3-Carboxy-2-hydroxy-4-methylpentanoate + NAD+ => 3-Carboxy-4-methyl-2-oxopentanoate + H+ + NADH | cytosol | 1.1.1.85 | WP_053822191.1 | -
OMCDC: 2-Oxo-4-methyl-3-carboxypentanoate decarboxylation | 3-Carboxy-4-methyl-2-oxopentanoate + H+ => 4-Methyl-2-oxopentanoate + CO2 | cytosol | 1.1.1.85 | none (spontaneous) | -
IPPMIa: 3-isopropylmalate dehydratase | 3-Carboxy-2-hydroxy-4-methylpentanoate <=> 2-Isopropylmaleate + H2O | cytosol | 4.2.1.33 | WP_053823334.1 or WP_053823455.1 or (leuD and leuC) or (WP_053823334.1 and WP_053823335.1) or (WP_053823455.1 and WP_053823456.1) | -
THRD_L: L-threonine deaminase | L-Threonine => 2-Oxobutanoate + Ammonium | cytosol | 4.3.1.19 | ilvA or WP_053821385.1 | -
ACHBS: 2-aceto-2-hydroxybutanoate synthase | 2-Oxobutanoate + H+ + Pyruvate => (S)-2-Aceto-2-hydroxybutanoate + CO2 | cytosol | 2.2.1.6 | ilvN and FOB47_RS14790 | -
KARA2: Ketol-acid reductoisomerase (2-Acetolactate) | (S)-2-Aceto-2-hydroxybutanoate + H+ + NADPH <=> (R)-2,3-Dihydroxy-3-methylpentanoate + NADP+ | cytosol | 1.1.1.86 | ilvC | -
DHAD2: Dihydroxy-acid dehydratase (2,3-dihydroxy-3-methylpentanoate) | (R)-2,3-Dihydroxy-3-methylpentanoate => (S)-3-Methyl-2-oxopentanoate + H2O | cytosol | 4.2.1.9 | WP_053821119.1 or WP_053821120.1 or WP_053822037.1 or WP_053822858.1 or araD or FOB47_RS04555 | -

Genes: WP_053824728.1, ilvN, FOB47_RS14790, FOB47_RS06690, WP_082371721.1, WP_053821119.1, WP_053821120.1, WP_053822037.1, WP_053822858.1, araD, FOB47_RS04555, WP_053822406.1, WP_053822354.1, WP_053822191.1, WP_053823334.1, WP_053823455.1, leuD, leuC, WP_053823335.1, WP_053823456.1, WP_053821427.1, WP_053823345.1, ilvC, FOB47_RS06525, ilvA, WP_053821385.1